EMBL GEMs Chryseobacterium zeae DSM 27623: Cell Envelope Biosynthesis
Organism: Chryseobacterium zeae DSM 27623
119 reactions and 38 genes.
The model file names no subsystems; reactions are grouped by the subsystem or pathway that their identifiers have in BiGG, VMH, KEGG or MetaCyc, so a group may be only a fragment of its pathway.

1. 3-oxoacyl-[acyl-carrier-protein] reductase (n-C4:0) (3OAR40), EC 1.1.1.100
   Acetoacetyl-ACP + H+ + NADPH <=> (3R)-3-Hydroxyacyl-[acyl-carrier protein] + NADP+  (cytosol)
   Genes: WP_074233957.1 or WP_074235959.1 or WP_074236316.1

2. 3-hydroxyacyl-[acyl-carrier-protein] dehydratase (n-C4:0) (3HAD40), EC 4.2.1.58
   (3R)-3-Hydroxyacyl-[acyl-carrier protein] => But-2-enoyl-[acyl-carrier protein] + H2O  (cytosol)

3. Enoyl-[acyl-carrier-protein] reductase (NADH) (n-C4:0) (EAR40x), EC 2.3.1.-
   But-2-enoyl-[acyl-carrier protein] + H+ + NADH => Butyryl-ACP (n-C4:0ACP) + NAD+  (cytosol)
   Genes: WP_074235652.1 or WP_074236589.1

4. 3-oxoacyl-[acyl-carrier-protein] synthase (n-C6:0) (3OAS60), EC 2.3.1.86
   Butyryl-ACP (n-C4:0ACP) + H+ + Malonyl-[acyl-carrier protein] => 3-Oxohexanoyl-[acyl-carrier protein] + Acyl carrier protein + CO2  (cytosol)
   Genes: WP_074233003.1 or WP_074233104.1 or WP_074233151.1 or WP_074236216.1 or WP_074236226.1 or WP_074237023.1

5. 3-oxoacyl-[acyl-carrier-protein] reductase (n-C6:0) (3OAR60), EC 2.3.1.86
   3-Oxohexanoyl-[acyl-carrier protein] + H+ + NADPH <=> (R)-3-Hydroxyhexanoyl-[acyl-carrier protein] + NADP+  (cytosol)
   Genes: WP_074233957.1 or WP_074235959.1 or WP_074236316.1

6. 3-hydroxyacyl-[acyl-carrier-protein] dehydratase (n-C6:0) (3HAD60), EC 4.2.1.59
   (R)-3-Hydroxyhexanoyl-[acyl-carrier protein] => H2O + Trans-Hex-2-enoyl-[acyl-carrier protein]  (cytosol)

7. Enoyl-[acyl-carrier-protein] reductase (NADH) (n-C6:0) (EAR60x), EC 2.3.1.-
   H+ + NADH + Trans-Hex-2-enoyl-[acyl-carrier protein] => Hexanoyl-ACP (n-C6:0ACP) + NAD+  (cytosol)
   Genes: WP_074235652.1 or WP_074236589.1

8. 3-oxoacyl-[acyl-carrier-protein] synthase (n-C8:0) (3OAS80), EC 2.3.1.86
   H+ + Hexanoyl-ACP (n-C6:0ACP) + Malonyl-[acyl-carrier protein] => 3-Oxooctanoyl-[acyl-carrier protein] + Acyl carrier protein + CO2  (cytosol)
   Genes: WP_074233003.1 or WP_074233104.1 or WP_074233151.1 or WP_074236216.1 or WP_074236226.1 or WP_074237023.1

9. 3-oxoacyl-[acyl-carrier-protein] reductase (n-C8:0) (3OAR80), EC 2.3.1.86
   3-Oxooctanoyl-[acyl-carrier protein] + H+ + NADPH <=> (R)-3-Hydroxyoctanoyl-[acyl-carrier protein] + NADP+  (cytosol)
   Genes: WP_074233957.1 or WP_074235959.1 or WP_074236316.1

10. 3-hydroxyacyl-[acyl-carrier-protein] dehydratase (n-C8:0) (3HAD80), EC 4.2.1.59
   (R)-3-Hydroxyoctanoyl-[acyl-carrier protein] => H2O + Trans-Oct-2-enoyl-[acyl-carrier protein]  (cytosol)

11. Enoyl-[acyl-carrier-protein] reductase (NADH) (n-C8:0) (EAR80x), EC 2.3.1.-
   H+ + NADH + Trans-Oct-2-enoyl-[acyl-carrier protein] => NAD+ + Octanoyl-ACP (n-C8:0ACP)  (cytosol)
   Genes: WP_074235652.1 or WP_074236589.1

12. 3-oxoacyl-[acyl-carrier-protein] synthase (n-C10:0) (3OAS100), EC 2.3.1.86
   H+ + Malonyl-[acyl-carrier protein] + Octanoyl-ACP (n-C8:0ACP) => 3-Oxodecanoyl-[acyl-carrier protein] + Acyl carrier protein + CO2  (cytosol)
   Genes: WP_074233003.1 or WP_074233104.1 or WP_074233151.1 or WP_074236216.1 or WP_074236226.1 or WP_074237023.1

13. 3-oxoacyl-[acyl-carrier-protein] reductase (n-C10:0) (3OAR100), EC 2.3.1.86
   3-Oxodecanoyl-[acyl-carrier protein] + H+ + NADPH <=> (R)-3-Hydroxydecanoyl-[acyl-carrier protein] + NADP+  (cytosol)
   Genes: WP_074233957.1 or WP_074235959.1 or WP_074236316.1

14. 3-hydroxyacyl-[acyl-carrier-protein] dehydratase (n-C10:0) (3HAD100), EC 4.2.1.59
   (R)-3-Hydroxydecanoyl-[acyl-carrier protein] => H2O + Trans-Dec-2-enoyl-[acyl-carrier protein]  (cytosol)

15. Enoyl-[acyl-carrier-protein] reductase (NADH) (n-C10:0) (EAR100x), EC 2.3.1.-
   H+ + NADH + Trans-Dec-2-enoyl-[acyl-carrier protein] => Decanoyl-ACP (n-C10:0ACP) + NAD+  (cytosol)
   Genes: WP_074235652.1 or WP_074236589.1

16. 3-oxoacyl-[acyl-carrier-protein] synthase (n-C12:0) (3OAS120), EC 2.3.1.86
   Decanoyl-ACP (n-C10:0ACP) + H+ + Malonyl-[acyl-carrier protein] => 3-Oxododecanoyl-[acyl-carrier protein] + Acyl carrier protein + CO2  (cytosol)
   Genes: WP_074233003.1 or WP_074233104.1 or WP_074233151.1 or WP_074236216.1 or WP_074236226.1 or WP_074237023.1

17. 3-oxoacyl-[acyl-carrier-protein] reductase (n-C12:0) (3OAR120), EC 2.3.1.86
   3-Oxododecanoyl-[acyl-carrier protein] + H+ + NADPH <=> (R)-3-Hydroxydodecanoyl-[acyl-carrier protein] + NADP+  (cytosol)
   Genes: WP_074233957.1 or WP_074235959.1 or WP_074236316.1

18. 3-hydroxyacyl-[acyl-carrier-protein] dehydratase (n-C12:0) (3HAD120), EC 4.2.1.59
   (R)-3-Hydroxydodecanoyl-[acyl-carrier protein] => H2O + Trans-Dodec-2-enoyl-[acyl-carrier protein]  (cytosol)

19. Enoyl-[acyl-carrier-protein] reductase (NADH) (n-C12:0) (EAR120x), EC 2.3.1.-
   H+ + NADH + Trans-Dodec-2-enoyl-[acyl-carrier protein] => Dodecanoyl-ACP (n-C12:0ACP) + NAD+  (cytosol)
   Genes: WP_074235652.1 or WP_074236589.1

20. 3-oxoacyl-[acyl-carrier-protein] synthase (n-C14:0) (3OAS140), EC 2.3.1.86
   Dodecanoyl-ACP (n-C12:0ACP) + H+ + Malonyl-[acyl-carrier protein] => 3-Oxotetradecanoyl-[acyl-carrier protein] + Acyl carrier protein + CO2  (cytosol)
   Genes: WP_074233003.1 or WP_074233104.1 or WP_074233151.1 or WP_074236216.1 or WP_074236226.1 or WP_074237023.1

21. 3-oxoacyl-[acyl-carrier-protein] reductase (n-C14:0) (3OAR140), EC 2.3.1.86
   3-Oxotetradecanoyl-[acyl-carrier protein] + H+ + NADPH <=> (R)-3-Hydroxytetradecanoyl-[acyl-carrier protein] + NADP+  (cytosol)
   Genes: WP_074233957.1 or WP_074235959.1 or WP_074236316.1

22. 3-hydroxyacyl-[acyl-carrier-protein] dehydratase (n-C14:0) (3HAD140), EC 4.2.1.59
   (R)-3-Hydroxytetradecanoyl-[acyl-carrier protein] => H2O + Trans-Tetradec-2-enoyl-[acyl-carrier protein]  (cytosol)

23. Enoyl-[acyl-carrier-protein] reductase (NADH) (n-C14:0) (EAR140x), EC 2.3.1.-
   H+ + NADH + Trans-Tetradec-2-enoyl-[acyl-carrier protein] => Myristoyl-ACP (n-C14:0ACP) + NAD+  (cytosol)
   Genes: WP_074235652.1 or WP_074236589.1

24. 3-oxoacyl-[acyl-carrier-protein] synthase (n-C16:0) (3OAS160), EC 2.3.1.86
   H+ + Malonyl-[acyl-carrier protein] + Myristoyl-ACP (n-C14:0ACP) => 3-Oxohexadecanoyl-[acyl-carrier protein] + Acyl carrier protein + CO2  (cytosol)
   Genes: WP_074233003.1 or WP_074233104.1 or WP_074233151.1 or WP_074236216.1 or WP_074236226.1 or WP_074237023.1

25. 3-oxoacyl-[acyl-carrier-protein] reductase (n-C16:0) (3OAR160), EC 2.3.1.86
   3-Oxohexadecanoyl-[acyl-carrier protein] + H+ + NADPH <=> R-3-hydroxypalmitoyl-[acyl-carrier protein] + NADP+  (cytosol)
   Genes: WP_074233957.1 or WP_074235959.1 or WP_074236316.1

26. 3-hydroxyacyl-[acyl-carrier-protein] dehydratase (n-C16:0) (3HAD160), EC 4.2.1.59
   R-3-hydroxypalmitoyl-[acyl-carrier protein] => H2O + Trans-Hexadec-2-enoyl-[acyl-carrier protein]  (cytosol)

27. Enoyl-[acyl-carrier-protein] reductase (NADH) (n-C16:0) (EAR160x), EC 1.3.1.9
   H+ + NADH + Trans-Hexadec-2-enoyl-[acyl-carrier protein] => NAD+ + Palmitoyl-ACP (n-C16:0ACP)  (cytosol)
   Genes: WP_074235652.1 or WP_074236589.1

28. 3-oxoacyl-[acyl-carrier-protein] synthase (n-C18:0) (3OAS180), EC 2.3.1.41
   H+ + Malonyl-[acyl-carrier protein] + Palmitoyl-ACP (n-C16:0ACP) => 3-Oxooctadecanoyl-[acyl-carrier protein] + Acyl carrier protein + CO2  (cytosol)
   Genes: WP_074233003.1 or WP_074233104.1 or WP_074233151.1 or WP_074236216.1 or WP_074236226.1 or WP_074237023.1

29. 3-oxoacyl-[acyl-carrier-protein] reductase (n-C18:0) (3OAR180), EC 1.1.1.100
   3-Oxooctadecanoyl-[acyl-carrier protein] + H+ + NADPH <=> (R)-3-Hydroxyoctadecanoyl-[acyl-carrier protein] + NADP+  (cytosol)
   Genes: WP_074233957.1 or WP_074235959.1 or WP_074236316.1

30. 3-hydroxyacyl-[acyl-carrier-protein] dehydratase (n-C18:0) (3HAD180), EC 4.2.1.61
   (R)-3-Hydroxyoctadecanoyl-[acyl-carrier protein] => H2O + Trans-octadec-2-enoyl-[acyl-carrier protein]  (cytosol)

31. Enoyl-[acyl-carrier-protein] reductase (NADH) (n-C18:0) (EAR180x), EC 1.3.1.9
   H+ + NADH + Trans-octadec-2-enoyl-[acyl-carrier protein] => NAD+ + Octadecanoyl-ACP (n-C18:0ACP)  (cytosol)
   Genes: WP_074235652.1 or WP_074236589.1

32. Enoyl-[acyl-carrier-protein] reductase (NADPH) (n-C18:0) (EAR180y), EC 1.3.1.10
   H+ + NADPH + Trans-octadec-2-enoyl-[acyl-carrier protein] => NADP+ + Octadecanoyl-ACP (n-C18:0ACP)  (cytosol)
   Genes: WP_074236589.1

33. Acyl-[acyl-carrier-protein] synthetase  (n-C14:1) (AACPS2), EC 6.2.1.20
   Acyl carrier protein + ATP + Tetradecenoate (n-C14:1) => AMP + Diphosphate + Cis-tetradec-7-enoyl-[acyl-carrier protein] (n-C14:1)  (cytosol)

34. 3-oxoacyl-[acyl-carrier-protein] synthase (n-C16:1) (3OAS161), EC 2.3.1.41
   H+ + Malonyl-[acyl-carrier protein] + Cis-tetradec-7-enoyl-[acyl-carrier protein] (n-C14:1) => 3-oxo-cis-palm-9-eoyl-[acyl-carrier protein] + Acyl carrier protein + CO2  (cytosol)
   Genes: WP_074233003.1 or WP_074233151.1 or WP_074236216.1 or WP_074236226.1 or WP_074237023.1

35. 3-oxoacyl-[acyl-carrier-protein] reductase (n-C16:1) (3OAR161), EC 1.1.1.100
   3-oxo-cis-palm-9-eoyl-[acyl-carrier protein] + H+ + NADPH => (R)-3-hydroxy-cis-palm-9-eoyl-[acyl-carrier protein] + NADP+  (cytosol)
   Genes: WP_074233957.1 or WP_074235959.1 or WP_074236316.1

36. 3-hydroxyacyl-[acyl-carrier-protein] dehydratase (n-C16:1) (3HAD161), EC 4.2.1.61
   (R)-3-hydroxy-cis-palm-9-eoyl-[acyl-carrier protein] => H2O + Trans-3-cis-9-palmitoleoyl-[acyl-carrier protein]  (cytosol)

37. Enoyl-[acyl-carrier-protein] reductase (NADH) (n-C16:1) (EAR161x), EC 1.3.1.9
   H+ + NADH + Trans-3-cis-9-palmitoleoyl-[acyl-carrier protein] => Cis-hexadec-9-enoyl-[acyl-carrier protein] (n-C16:1) + NAD+  (cytosol)
   Genes: WP_074235652.1 or WP_074236589.1

38. 3-oxoacyl-[acyl-carrier-protein] synthase (n-C18:1) (3OAS181), EC 2.3.1.179
   H+ + Cis-hexadec-9-enoyl-[acyl-carrier protein] (n-C16:1) + Malonyl-[acyl-carrier protein] => 3-oxo-cis-vacc-11-enoyl-[acyl-carrier protein] + Acyl carrier protein + CO2  (cytosol)
   Genes: WP_074233003.1 or WP_074233104.1 or WP_074233151.1 or WP_074236216.1 or WP_074236226.1 or WP_074237023.1

39. 3-oxoacyl-[acyl-carrier-protein] reductase (n-C18:1) (3OAR181), EC 1.1.1.100
   3-oxo-cis-vacc-11-enoyl-[acyl-carrier protein] + H+ + NADPH => (R)-3-hydroxy-cis-vacc-11-enoyl-[acyl-carrier protein] + NADP+  (cytosol)
   Genes: WP_074233957.1 or WP_074235959.1 or WP_074236316.1

40. 3-hydroxyacyl-[acyl-carrier-protein] dehydratase (n-C18:1) (3HAD181), EC 4.2.1.61
   (R)-3-hydroxy-cis-vacc-11-enoyl-[acyl-carrier protein] => H2O + Trans-3-cis-11-vacceoyl-[acyl-carrier protein]  (cytosol)

41. Enoyl-[acyl-carrier-protein] reductase (NADH) (n-C18:1) (EAR181x), EC 1.3.1.9
   H+ + NADH + Trans-3-cis-11-vacceoyl-[acyl-carrier protein] => NAD+ + Cis-octadec-11-enoyl-[acyl-carrier protein] (n-C18:1)  (cytosol)
   Genes: WP_074235652.1 or WP_074236589.1

42. Enoyl-[acyl-carrier-protein] reductase (NADPH) (n-C18:1) (EAR181y), EC 1.3.1.10
   H+ + NADPH + Trans-3-cis-11-vacceoyl-[acyl-carrier protein] => NADP+ + Cis-octadec-11-enoyl-[acyl-carrier protein] (n-C18:1)  (cytosol)
   Genes: WP_074236589.1

43. Acyl-[acyl-carrier-protein] synthetase  (n-C10:0) (AACPS8), EC 6.2.1.20
   Acyl carrier protein + ATP + Decanoate (n-C10:0) => AMP + Decanoyl-ACP (n-C10:0ACP) + Diphosphate  (cytosol)

44. Fatty-acyl-ACP hydrolase (FA100ACPHi), EC 3.1.2.21
   Decanoyl-ACP (n-C10:0ACP) + H2O => Acyl carrier protein + Decanoate (n-C10:0) + H+  (cytosol)
   Genes: WP_074233095.1

45. Fatty-acyl-ACP hydrolase (FA161ACPHi), EC 3.1.2.14
   H2O + Cis-hexadec-9-enoyl-[acyl-carrier protein] (n-C16:1) => Acyl carrier protein + H+ + Hexadecenoate (n-C16:1)  (cytosol)
   Genes: WP_074233095.1

46. Enoyl-[acyl-carrier-protein] reductase (NADPH) (n-C16:1) (EAR161y), EC 1.3.1.10
   H+ + NADPH + Trans-3-cis-9-palmitoleoyl-[acyl-carrier protein] => Cis-hexadec-9-enoyl-[acyl-carrier protein] (n-C16:1) + NADP+  (cytosol)
   Genes: WP_074236589.1

47. Fatty-acyl-ACP hydrolase (FA141ACPHi), EC 3.1.2.14
   H2O + Cis-tetradec-7-enoyl-[acyl-carrier protein] (n-C14:1) => Acyl carrier protein + H+ + Tetradecenoate (n-C14:1)  (cytosol)
   Genes: WP_074233095.1

48. Fatty-acyl-ACP hydrolase (FA160ACPHi), EC 3.1.2.14
   H2O + Palmitoyl-ACP (n-C16:0ACP) => Acyl carrier protein + H+ + Hexadecanoate (n-C16:0)  (cytosol)
   Genes: WP_074233095.1

49. Enoyl-[acyl-carrier-protein] reductase (NADPH) (n-C16:0) (EAR160y), EC 1.3.1.10
   H+ + NADPH + Trans-Hexadec-2-enoyl-[acyl-carrier protein] => NADP+ + Palmitoyl-ACP (n-C16:0ACP)  (cytosol)
   Genes: WP_074236589.1

50. Fatty-acyl-ACP hydrolase (FA140ACPHi), EC 3.1.2.14
   H2O + Myristoyl-ACP (n-C14:0ACP) => Acyl carrier protein + H+ + Tetradecanoate (n-C14:0)  (cytosol)
   Genes: WP_074233095.1

51. Enoyl-[acyl-carrier-protein] reductase (NADPH) (n-C14:0) (EAR140y), EC 2.3.1.86
   H+ + NADPH + Trans-Tetradec-2-enoyl-[acyl-carrier protein] => Myristoyl-ACP (n-C14:0ACP) + NADP+  (cytosol)
   Genes: WP_074236589.1

52. Fatty-acyl-ACP hydrolase (FA120ACPHi), EC 3.1.2.21
   Dodecanoyl-ACP (n-C12:0ACP) + H2O => Acyl carrier protein + Dodecanoate (n-C12:0) + H+  (cytosol)
   Genes: WP_074233095.1

53. Enoyl-[acyl-carrier-protein] reductase (NADPH) (n-C12:0) (EAR120y), EC 2.3.1.86
   H+ + NADPH + Trans-Dodec-2-enoyl-[acyl-carrier protein] => Dodecanoyl-ACP (n-C12:0ACP) + NADP+  (cytosol)
   Genes: WP_074236589.1

54. Enoyl-[acyl-carrier-protein] reductase (NADPH) (n-C10:0) (EAR100y), EC 2.3.1.86
   H+ + NADPH + Trans-Dec-2-enoyl-[acyl-carrier protein] => Decanoyl-ACP (n-C10:0ACP) + NADP+  (cytosol)
   Genes: WP_074236589.1

55. Trans-2-decenoyl-ACP isomerase (T2DECAI)
   Trans-Dec-2-enoyl-[acyl-carrier protein] <=> Cis-dec-3-enoyl-[acyl-carrier protein] (n-C10:1)  (cytosol)

56. 3-oxoacyl-[acyl-carrier-protein] synthase (n-C12:1) (3OAS121), EC 2.3.1.41
   Cis-dec-3-enoyl-[acyl-carrier protein] (n-C10:1) + H+ + Malonyl-[acyl-carrier protein] => 3-oxo-cis-dodec-5-enoyl-[acyl-carrier protein] + Acyl carrier protein + CO2  (cytosol)
   Genes: WP_074233003.1 or WP_074233151.1 or WP_074236216.1 or WP_074236226.1 or WP_074237023.1

57. 3-oxoacyl-[acyl-carrier-protein] reductase (n-C12:1) (3OAR121), EC 1.1.1.100
   3-oxo-cis-dodec-5-enoyl-[acyl-carrier protein] + H+ + NADPH => (R)-3-hydroxy-cis-dodec-5-enoyl-[acyl-carrier protein] + NADP+  (cytosol)
   Genes: WP_074233957.1 or WP_074235959.1 or WP_074236316.1

58. 3-hydroxyacyl-[acyl-carrier-protein] dehydratase (n-C12:1) (3HAD121), EC 4.2.1.61
   (R)-3-hydroxy-cis-dodec-5-enoyl-[acyl-carrier protein] => H2O + Trans-3-cis-5-dodecenoyl-[acyl-carrier protein]  (cytosol)

59. Enoyl-[acyl-carrier-protein] reductase (NADH) (n-C12:1) (EAR121x), EC 1.3.1.9
   H+ + NADH + Trans-3-cis-5-dodecenoyl-[acyl-carrier protein] => Cis-dodec-5-enoyl-[acyl-carrier protein] (n-C12:1) + NAD+  (cytosol)
   Genes: WP_074235652.1 or WP_074236589.1

60. 3-oxoacyl-[acyl-carrier-protein] synthase (n-C14:1) (3OAS141), EC 2.3.1.41
   Cis-dodec-5-enoyl-[acyl-carrier protein] (n-C12:1) + H+ + Malonyl-[acyl-carrier protein] => 3-oxo-cis-myristol-7-eoyl-[acyl-carrier protein] + Acyl carrier protein + CO2  (cytosol)
   Genes: WP_074233003.1 or WP_074233151.1 or WP_074236216.1 or WP_074236226.1 or WP_074237023.1

61. 3-oxoacyl-[acyl-carrier-protein] reductase (n-C14:1) (3OAR141), EC 1.1.1.100
   3-oxo-cis-myristol-7-eoyl-[acyl-carrier protein] + H+ + NADPH => (R)-3-hydroxy-cis-myristol-7-eoyl-[acyl-carrier protein] + NADP+  (cytosol)
   Genes: WP_074233957.1 or WP_074235959.1 or WP_074236316.1

62. 3-hydroxyacyl-[acyl-carrier-protein] dehydratase (n-C14:1) (3HAD141), EC 4.2.1.61
   (R)-3-hydroxy-cis-myristol-7-eoyl-[acyl-carrier protein] => H2O + Trans-3-cis-7-myristoleoyl-[acyl-carrier protein]  (cytosol)

63. Enoyl-[acyl-carrier-protein] reductase (NADH) (n-C14:1) (EAR141x), EC 1.3.1.9
   H+ + NADH + Trans-3-cis-7-myristoleoyl-[acyl-carrier protein] => NAD+ + Cis-tetradec-7-enoyl-[acyl-carrier protein] (n-C14:1)  (cytosol)
   Genes: WP_074235652.1 or WP_074236589.1

64. Enoyl-[acyl-carrier-protein] reductase (NADPH) (n-C14:1) (EAR141y), EC 1.3.1.10
   H+ + NADPH + Trans-3-cis-7-myristoleoyl-[acyl-carrier protein] => NADP+ + Cis-tetradec-7-enoyl-[acyl-carrier protein] (n-C14:1)  (cytosol)
   Genes: WP_074236589.1

65. Enoyl-[acyl-carrier-protein] reductase (NADPH) (n-C12:1) (EAR121y), EC 1.3.1.10
   H+ + NADPH + Trans-3-cis-5-dodecenoyl-[acyl-carrier protein] => Cis-dodec-5-enoyl-[acyl-carrier protein] (n-C12:1) + NADP+  (cytosol)
   Genes: WP_074236589.1

66. Fatty-acyl-ACP hydrolase (FA80ACPHi), EC 3.1.2.21
   H2O + Octanoyl-ACP (n-C8:0ACP) => Acyl carrier protein + H+ + Octanoate (n-C8:0)  (cytosol)
   Genes: WP_074233095.1

67. Enoyl-[acyl-carrier-protein] reductase (NADPH) (n-C8:0) (EAR80y), EC 2.3.1.86
   H+ + NADPH + Trans-Oct-2-enoyl-[acyl-carrier protein] => NADP+ + Octanoyl-ACP (n-C8:0ACP)  (cytosol)
   Genes: WP_074236589.1

68. Enoyl-[acyl-carrier-protein] reductase (NADPH) (n-C6:0) (EAR60y), EC 2.3.1.86
   H+ + NADPH + Trans-Hex-2-enoyl-[acyl-carrier protein] => Hexanoyl-ACP (n-C6:0ACP) + NADP+  (cytosol)
   Genes: WP_074236589.1

69. Enoyl-[acyl-carrier-protein] reductase (NADPH) (n-C4:0) (EAR40y), EC 2.3.1.86
   But-2-enoyl-[acyl-carrier protein] + H+ + NADPH => Butyryl-ACP (n-C4:0ACP) + NADP+  (cytosol)
   Genes: WP_074236589.1

70. D-alanine-D-alanine ligase (reversible) (ALAALAr), EC 6.3.2.4
   2 D-Alanine + ATP <=> ADP + D-Alanyl-D-alanine + H+ + Phosphate  (cytosol)
   Genes: WP_074235457.1 or WP_074235650.1

71. UDP-N-acetylmuramoyl-L-alanyl-D-glutamyl-meso-2,6-diaminopimeloyl-D-alanyl-D-alanine synthetase (UGMDDS), EC 6.3.2.10
   D-Alanyl-D-alanine + ATP + UDP-N-acetylmuramoyl-L-alanyl-D-gamma-glutamyl-meso-2,6-diaminopimelate => ADP + H+ + Phosphate + UDP-N-acetylmuramoyl-L-alanyl-D-glutamyl-meso-2,6-diaminopimeloyl-D-alanyl-D-alanine  (cytosol)
   Genes: WP_074233122.1

72. Phospho-N-acetylmuramoyl-pentapeptide-transferase (meso-2,6-diaminopimelate) (PAPPT3), EC 2.7.8.13
   Undecaprenyl phosphate + UDP-N-acetylmuramoyl-L-alanyl-D-glutamyl-meso-2,6-diaminopimeloyl-D-alanyl-D-alanine => Undecaprenyl-diphospho-N-acetylmuramoyl-L-alanyl-D-glutamyl-meso-2,6-diaminopimeloyl-D-alanyl-D-alanine + UMP  (cytosol)
   Genes: WP_074235816.1

73. UDP-N-acetylglucosamine-N-acetylmuramyl-(pentapeptide)pyrophosphoryl-undecaprenol N-acetylglucosamine transferase (UAGPT3), EC 2.4.1.227
   UDP-N-acetyl-D-glucosamine + Undecaprenyl-diphospho-N-acetylmuramoyl-L-alanyl-D-glutamyl-meso-2,6-diaminopimeloyl-D-alanyl-D-alanine => H+ + Undecaprenyl-diphospho-N-acetylmuramoyl-(N-acetylglucosamine)-L-ala-D-glu-meso-2,6-diaminopimeloyl-D-ala-D-ala + UDP  (cytosol)
   Genes: WP_074235813.1

74. Fatty-acid-CoA ligase (dodecanoate transport via vectoral Co-A coupling) (FACOAL120t2pp)
   ATP [cytosol] + CoA [cytosol] + Dodecanoate (n-C12:0) [periplasm] + H+ [periplasm] => AMP [cytosol] + Dodecanoyl-CoA (n-C12:0CoA) [cytosol] + H+ [cytosol] + Diphosphate [cytosol]
   Genes: WP_074236315.1

75. Fatty-acid-CoA ligase (tetradecanoate transport via vectoral Co-A coupling) (FACOAL140t2pp)
   ATP [cytosol] + CoA [cytosol] + H+ [periplasm] + Tetradecanoate (n-C14:0) [periplasm] => AMP [cytosol] + H+ [cytosol] + Diphosphate [cytosol] + Tetradecanoyl-CoA (n-C14:0CoA) [cytosol]
   Genes: WP_074236315.1

76. Fatty-acid-CoA thioesterase (tetradecanoate) (FACOAE140), EC 3.1.2.2
   H2O + Tetradecanoyl-CoA (n-C14:0CoA) => CoA + H+ + Tetradecanoate (n-C14:0)  (cytosol)
   Genes: WP_074236324.1

77. Fatty-acid-CoA ligase (tetradecenoate transport via vectoral Co-A coupling) (FACOAL141t2pp)
   ATP [cytosol] + CoA [cytosol] + H+ [periplasm] + Tetradecenoate (n-C14:1) [periplasm] => AMP [cytosol] + H+ [cytosol] + Diphosphate [cytosol] + Tetradecenoyl-CoA (n-C14:1CoA) [cytosol]
   Genes: WP_074236315.1

78. Fatty-acid-CoA ligase (hexadecanoate transport via vectoral Co-A coupling) (FACOAL160t2pp)
   ATP [cytosol] + CoA [cytosol] + H+ [periplasm] + Hexadecanoate (n-C16:0) [periplasm] => AMP [cytosol] + H+ [cytosol] + Palmitoyl-CoA (n-C16:0CoA) [cytosol] + Diphosphate [cytosol]
   Genes: WP_074236315.1

79. Fatty-acid-CoA thioesterase (hexadecanoate) (FACOAE160), EC 3.1.2.22
   H2O + Palmitoyl-CoA (n-C16:0CoA) => CoA + H+ + Hexadecanoate (n-C16:0)  (cytosol)
   Genes: WP_074236324.1

80. Fatty-acid-CoA ligase (hexadecenoate transport via vectoral Co-A coupling) (FACOAL161t2pp)
   ATP [cytosol] + CoA [cytosol] + H+ [periplasm] + Hexadecenoate (n-C16:1) [periplasm] => AMP [cytosol] + H+ [cytosol] + Hexadecenoyl-CoA (n-C16:1CoA) [cytosol] + Diphosphate [cytosol]
   Genes: WP_074236315.1

81. Fatty-acid-CoA thioesterase (hexadecenoate) (FACOAE161)
   H2O + Hexadecenoyl-CoA (n-C16:1CoA) => CoA + H+ + Hexadecenoate (n-C16:1)  (cytosol)
   Genes: WP_074236324.1

82. Fatty-acid-CoA ligase (octadecanoate transport via vectoral Co-A coupling) (FACOAL180t2pp)
   ATP [cytosol] + CoA [cytosol] + H+ [periplasm] + Octadecanoate (n-C18:0) [periplasm] => AMP [cytosol] + H+ [cytosol] + Diphosphate [cytosol] + Stearoyl-CoA (n-C18:0CoA) [cytosol]
   Genes: WP_074236315.1

83. Fatty-acid-CoA thioesterase (octadecanoate) (FACOAE180), EC 3.1.2.2
   H2O + Stearoyl-CoA (n-C18:0CoA) => CoA + H+ + Octadecanoate (n-C18:0)  (cytosol)

84. Fatty-acid-CoA ligase (octadecenoate transport via vectoral Co-A coupling) (FACOAL181t2pp)
   ATP [cytosol] + CoA [cytosol] + H+ [periplasm] + Octadecenoate (n-C18:1) [periplasm] => AMP [cytosol] + H+ [cytosol] + Octadecenoyl-CoA (n-C18:1CoA) [cytosol] + Diphosphate [cytosol]
   Genes: WP_074236315.1

85. Fatty-acid-CoA ligase (hexanoate transport via vectoral Co-A coupling) (FACOAL60t2pp)
   ATP [cytosol] + CoA [cytosol] + H+ [periplasm] + Hexanoate (n-C6:0) [periplasm] => AMP [cytosol] + H+ [cytosol] + Hexanoyl-CoA (n-C6:0CoA) [cytosol] + Diphosphate [cytosol]
   Genes: WP_074236315.1

86. Glucosamine-1-phosphate N-acetyltransferase (G1PACT), EC 2.3.1.157
   Acetyl-CoA + D-Glucosamine 1-phosphate => N-Acetyl-D-glucosamine 1-phosphate + CoA + H+  (cytosol)
   Genes: WP_074235665.1

87. UDP-N-acetylglucosamine diphosphorylase (UAGDP), EC 2.7.7.23
   N-Acetyl-D-glucosamine 1-phosphate + H+ + UTP => Diphosphate + UDP-N-acetyl-D-glucosamine  (cytosol)
   Genes: WP_074235665.1

88. UDP-N-acetylglucosamine 1-carboxyvinyltransferase (UAGCVT), EC 2.5.1.7
   Phosphoenolpyruvate + UDP-N-acetyl-D-glucosamine => Phosphate + UDP-N-acetyl-3-O-(1-carboxyvinyl)-D-glucosamine  (cytosol)
   Genes: WP_074236541.1

89. UDP-N-acetylenolpyruvoylglucosamine reductase (UAPGR), EC 1.3.1.98
   H+ + NADPH + UDP-N-acetyl-3-O-(1-carboxyvinyl)-D-glucosamine => NADP+ + UDP-N-acetylmuramate  (cytosol)
   Genes: WP_074236547.1

90. UDP-N-acetylmuramoyl-L-alanine synthetase (UAMAS), EC 6.3.2.8
   L-Alanine + ATP + UDP-N-acetylmuramate => ADP + H+ + Phosphate + UDP-N-acetylmuramoyl-L-alanine  (cytosol)
   Genes: WP_074235811.1 or WP_074236820.1

91. UDP-N-acetylmuramoyl-L-alanyl-D-glutamate synthetase (UAMAGS), EC 6.3.2.9
   ATP + D-Glutamate + UDP-N-acetylmuramoyl-L-alanine => ADP + H+ + Phosphate + UDP-N-acetylmuramoyl-L-alanyl-D-glutamate  (cytosol)
   Genes: WP_074235815.1

92. UDP-N-acetylmuramoyl-L-alanyl-D-glutamyl-meso-2,6-diaminopimelate synthetase (UAAGDS), EC 6.3.2.13
   Meso-2,6-Diaminoheptanedioate + ATP + UDP-N-acetylmuramoyl-L-alanyl-D-glutamate => ADP + H+ + Phosphate + UDP-N-acetylmuramoyl-L-alanyl-D-gamma-glutamyl-meso-2,6-diaminopimelate  (cytosol)
   Genes: WP_074235817.1

93. Alpha-D-glucose cytidylyltransferase (G1PCTYT), EC 2.7.7.33
   CTP + D-Glucose 1-phosphate + H+ <=> Diphosphate + CDP-glucose  (cytosol)

94. CDP glucose 4 6 dehydratase (CDPGLC46DH), EC 4.2.1.45
   CDP-glucose => H2O + CDP-4-dehydro-6-deoxy-D-glucose  (cytosol)

95. CDP 4 dehydro 6 deoxyglucose reductase (CDP4D6DGLCRx)
   H+ + NADH + CDP-4-dehydro-6-deoxy-D-glucose => H2O + NAD+ + CDP-4-dehydro-3-6-dideoxy-D-glucose  (cytosol)

96. CDP abequose synthase (CDPABEQS)
   H+ + NADH + CDP-4-dehydro-3-6-dideoxy-D-glucose => NAD+ + CDP-abequose  (cytosol)

97. Abequosyl transferase (UDCPAT)
   CDP-abequose + Undecaprenyl diphosphate galactose-rhamnose-mannose => CDP + H+ + Undecaprenyl diphosphate galactose-rhamnose-mannose-abequose  (cytosol)

98. O-antigen Acetyl-Transferase (OACT)
   Acetyl-CoA + Undecaprenyl diphosphate galactose-rhamnose-mannose-abequose => CoA + Undecaprenyl diphosphate galactose-rhamnose-mannose-abequose-acetyl  (cytosol)

99. Glucose-1-phosphate thymidylyltransferase (G1PTT), EC 2.7.7.24
   DTTP + D-Glucose 1-phosphate + H+ => DTDPglucose + Diphosphate  (cytosol)
   Genes: WP_074236123.1

100. DTDPglucose 4,6-dehydratase (TDPGDH), EC 4.2.1.46
   DTDPglucose => DTDP-4-dehydro-6-deoxy-D-glucose + H2O  (cytosol)
   Genes: WP_074236124.1

101. DTDP-4-dehydrorhamnose 3,5-epimerase (TDPDRE), EC 5.1.3.13
   DTDP-4-dehydro-6-deoxy-D-glucose => DTDP-4-dehydro-6-deoxy-L-mannose  (cytosol)
   Genes: WP_074235470.1

102. DTDP-4-dehydrorhamnose reductase (TDPDRR), EC 1.1.1.133
   DTDP-4-dehydro-6-deoxy-L-mannose + H+ + NADPH => DTDP-L-rhamnose + NADP+  (cytosol)
   Genes: WP_074236263.1

103. Rhamnosyl transferase (UDCPRT)
   DTDP-L-rhamnose + Undecaprenyl diphosphate galactose => DTDP + H+ + Undecaprenyl diphosphate galactose-rhamnose  (cytosol)

104. Mannosyl transferase (UDCPMT)
   GDP-D-mannose + Undecaprenyl diphosphate galactose-rhamnose => GDP + H+ + Undecaprenyl diphosphate galactose-rhamnose-mannose  (cytosol)

105. UTP-glucose-1-phosphate uridylyltransferase (irreversible) (GALUi), EC 2.7.7.9
   D-Glucose 1-phosphate + H+ + UTP => Diphosphate + UDPglucose  (cytosol)
   Genes: WP_074236838.1

106. UDPglucose 6-dehydrogenase (UDPGD), EC 1.1.1.22
   H2O + 2 NAD+ + UDPglucose => 3 H+ + 2 NADH + UDP-D-glucuronate  (cytosol)
   Genes: WP_074236125.1

107. Glutamine-fructose-6-phosphate transaminase (GF6PTA), EC 2.6.1.16
   D-Fructose 6-phosphate + L-Glutamine => D-Glucosamine 6-phosphate + L-Glutamate  (cytosol)
   Genes: WP_074236677.1

108. Phosphoglucosamine mutase (PGAMT), EC 5.4.2.10
   D-Glucosamine 1-phosphate <=> D-Glucosamine 6-phosphate  (cytosol)

109. Glutamate racemase (GLUR), EC 5.1.1.3
   D-Glutamate <=> L-Glutamate  (cytosol)
   Genes: WP_074233183.1

110. Murein polymerizing transglycosylase (MPTGex)
   2 Undecaprenyl-diphospho-N-acetylmuramoyl-(N-acetylglucosamine)-L-ala-D-glu-meso-2,6-diaminopimeloyl-D-ala-D-ala => 2 H+ + Two linked disacharide pentapeptide murein units (uncrosslinked, middle of chain) + 2 Undecaprenyl diphosphate  (extracellular space)
   Genes: WP_074233381.1

111. Murein crosslinking transpeptidase 1A:(A2pm->D-ala) (periplasm) (MCTP1Aex)
   Two linked disacharide pentapeptide murein units (uncrosslinked, middle of chain) => D-Alanine + Two disacharide linked murein units, pentapeptide crosslinked tetrapeptide (A2pm->D-ala) (middle of chain)  (extracellular space)
   Genes: WP_074233381.1

112. Murein crosslinking transpeptidase 1B:(A2pm->A2pm) (periplasm) (MCTP1Bex)
   Two linked disacharide pentapeptide murein units (uncrosslinked, middle of chain) => D-Alanyl-D-alanine + Two disacharide linked murein units, pentapeptide corsslinked tripeptide (A2pm->A2pm) (middle of chain)  (extracellular space)
   Genes: WP_074233381.1

113. Murein polymerizing transglycosylase 2 (three linked units) (MPTG2ex)
   Two linked disacharide pentapeptide murein units (uncrosslinked, middle of chain) + Undecaprenyl-diphospho-N-acetylmuramoyl-(N-acetylglucosamine)-L-ala-D-glu-meso-2,6-diaminopimeloyl-D-ala-D-ala => H+ + Three linked disacharide pentapeptide murein units (uncrosslinked, middle of chain) + Undecaprenyl diphosphate  (extracellular space)
   Genes: WP_074233381.1

114. Murein crosslinking transpeptidase 1A:(A2pm->D-ala) (periplasm) (MCTP2Aex)
   Three linked disacharide pentapeptide murein units (uncrosslinked, middle of chain) => 2 D-Alanine + Three disacharide linked murein units (pentapeptide crosslinked tetrapeptide (A2pm->D-ala) tetrapeptide corsslinked tetrapeptide (A2pm->D-ala)) (middle of chain)  (extracellular space)
   Genes: WP_074233381.1

115. Undecaprenyl-diphosphatase (periplasm) (UDCPDPex)
   H2O + Undecaprenyl diphosphate => H+ + Phosphate + Undecaprenyl phosphate  (extracellular space)
   Genes: WP_074233400.1

116. Undecaprenyl-diphosphatase (UDCPDP)
   H2O + Undecaprenyl diphosphate => H+ + Phosphate + Undecaprenyl phosphate  (cytosol)
   Genes: WP_074233400.1

117. Undecaprenol-phosphate galactosephosphotransferase (UDCPGT)
   2 H+ + Undecaprenyl phosphate + UDPgalactose => UMP + Undecaprenyl diphosphate galactose  (cytosol)

118. GDP-mannose phyrophosphatase (GDPMNP), EC 3.6.1.21
   GDP-D-mannose + H2O => GMP + 2 H+ + D-Mannose 1-phosphate  (cytosol)
   Genes: WP_074232901.1

119. Mannose-1-phosphate guanylyltransferase (GDP) (MAN1PT2), EC 2.7.7.22
   GDP + H+ + D-Mannose 1-phosphate => GDP-D-mannose + Phosphate  (cytosol)
   Genes: WP_074235856.1

Genes: WP_074233957.1, WP_074235959.1, WP_074236316.1, WP_074233003.1, WP_074233104.1, WP_074233151.1, WP_074236216.1, WP_074236226.1, WP_074237023.1, WP_074235457.1, WP_074235650.1, WP_074235652.1, WP_074236589.1, WP_074233095.1, WP_074236324.1, WP_074236315.1, WP_074235665.1, WP_074236123.1, WP_074236838.1, WP_074232901.1, WP_074236677.1, WP_074233183.1, WP_074235856.1, WP_074233381.1, WP_074235816.1, WP_074235470.1, WP_074236263.1, WP_074236124.1, WP_074235817.1, WP_074236541.1, WP_074235813.1, WP_074235815.1, WP_074235811.1, WP_074236820.1, WP_074236547.1, WP_074233400.1, WP_074236125.1, WP_074233122.1